Organism: Rubripirellula amarantea. Proteins placed by automatic annotation (unreviewed entries).

Sub-pathway: CDP-diacylglycerol from sn-glycerol 3-phosphate
Step 3 of 3: phosphatidate cytidylyltransferase (EC 2.7.7.41). Genes: cdsA_2 (Pla22_05390, A0A5C5WRX4)
  a 1,2-diacyl-sn-glycero-3-phosphate + CTP + H(+) = a CDP-1,2-diacyl-sn-glycerol + diphosphate [RHEA:16229]

Pathway: CDP-diacylglycerol biosynthesis (phospholipid metabolism) in Rubripirellula amarantea.
